Cell cycle organisation > DNA replication > preinitiation > MCM replicative DNA helicase complex
Magnolia biondii, MapMan bin assignment (PLAZA 5.0)

Identifier: 13.2.1.2
Parent bin: Cell cycle organisation > DNA replication > preinitiation
Child terms with annotated genes: Cell cycle organisation > DNA replication > preinitiation > MCM replicative DNA helicase complex > component MCM2 (1); Cell cycle organisation > DNA replication > preinitiation > MCM replicative DNA helicase complex > component MCM3 (1); Cell cycle organisation > DNA replication > preinitiation > MCM replicative DNA helicase complex > component MCM4 (2); Cell cycle organisation > DNA replication > preinitiation > MCM replicative DNA helicase complex > component MCM6 (1); Cell cycle organisation > DNA replication > preinitiation > MCM replicative DNA helicase complex > component MCM7 (1); Cell cycle organisation > DNA replication > preinitiation > MCM replicative DNA helicase complex > associated component ETG1 (1); Cell cycle organisation > DNA replication > preinitiation > MCM replicative DNA helicase complex > associated component BICE1 (2)

Cell cycle organisation > DNA replication > preinitiation > MCM replicative DNA helicase complex > component MCM2 (1):
MBI11_g23193_MAGBIO

Cell cycle organisation > DNA replication > preinitiation > MCM replicative DNA helicase complex > component MCM3 (1):
MBI10_g21116_MAGBIO

Cell cycle organisation > DNA replication > preinitiation > MCM replicative DNA helicase complex > component MCM4 (2):
MBI19_g37793_MAGBIO, MBI19_g11822_MAGBIO

Cell cycle organisation > DNA replication > preinitiation > MCM replicative DNA helicase complex > component MCM6 (1):
MBI06_g26561_MAGBIO

Cell cycle organisation > DNA replication > preinitiation > MCM replicative DNA helicase complex > component MCM7 (1):
MBI18_g31678_MAGBIO

Cell cycle organisation > DNA replication > preinitiation > MCM replicative DNA helicase complex > associated component ETG1 (1):
MBI15_g35105_MAGBIO

Cell cycle organisation > DNA replication > preinitiation > MCM replicative DNA helicase complex > associated component BICE1 (2):
MBI09_g11913_MAGBIO MBI10_g08558_MAGBIO
